Organism: Streptomyces regalis. Proteins placed by automatic annotation (unreviewed entries).

Other members. Genes: ADL12_18390 (A0A0X3UX80)

Pathway: alginate biosynthesis (glycan biosynthesis) in Streptomyces regalis.
